Organism: Parvibacter caecicola. Proteins placed by automatic annotation (unreviewed entries).

Sub-pathway: L-homoserine from L-aspartate
Step 1 of 3: aspartate kinase (EC 2.7.2.4). Genes: E5982_05940 (A0A3N0AC04)
  L-aspartate + ATP = 4-phospho-L-aspartate + ADP [RHEA:23776]
Step 2 of 3: aspartate-semialdehyde dehydrogenase (EC 1.2.1.11). Genes: asd (E5982_05945, A0A3N0ABT2)
  L-aspartate 4-semialdehyde + phosphate + NADP(+) = 4-phospho-L-aspartate + NADPH + H(+) [RHEA:24284]
Step 3 of 3: homoserine dehydrogenase (EC 1.1.1.3). Genes: E5982_07475 (A0A3N0A7R5)
  L-homoserine + NAD(+) = L-aspartate 4-semialdehyde + NADH + H(+) [RHEA:15757]
  L-homoserine + NADP(+) = L-aspartate 4-semialdehyde + NADPH + H(+) [RHEA:15761]

Sub-pathway: L-methionine from L-homocysteine (MetH route)
Step 1 of 1: methionine synthase (EC 2.1.1.13). Genes: E5982_04695 (A0A3N0AAQ1)
  (6S)-5-methyl-5,6,7,8-tetrahydrofolate + L-homocysteine = (6S)-5,6,7,8-tetrahydrofolate + L-methionine [RHEA:11172]

Sub-pathway: O-acetyl-L-homoserine from L-homoserine
Step 1 of 1: homoserine O-acetyltransferase (EC 2.3.1.31). Genes: metA (E5982_04855, A0A4V5KJS5)
  L-homoserine + acetyl-CoA = O-acetyl-L-homoserine + CoA [RHEA:13701]

Pathway: L-methionine biosynthesis via de novo pathway (amino-acid biosynthesis) in Parvibacter caecicola.
